One subsystem of Lelliottia_amnigena_S28_bc28_testmultiplegenomes (TheMEMOLab/SalmonMicrobialGenomeAtlas_SMGA), a genome-scale metabolic model of Lelliottia amnigena: 22 reactions and 11 genes.

1. Carbamoyl-Phosphate Synthase (Glutamine-Hydrolysing), EC 6.3.5.5
   2 ATP + L-glutamine + Water + Bicarbonate -> 2 ADP + Carbamoyl phosphate + L-glutamate + 2 proton + hydrogenphosphate  (cytosol)
   Genes: Lelliottia_amnigena_S28_bc28__testmultiplegenomes.RAST.CDS.1629 and Lelliottia_amnigena_S28_bc28__testmultiplegenomes.RAST.CDS.1628

2. aspartate carbamoyltransferase, EC 2.1.3.2
   L-aspartate + Carbamoyl phosphate -> N-Carbamoyl-L-aspartate + proton + hydrogenphosphate  (cytosol)
   Genes: Lelliottia_amnigena_S28_bc28__testmultiplegenomes.RAST.CDS.1793 or Lelliottia_amnigena_S28_bc28__testmultiplegenomes.RAST.CDS.1794

3. Dihydroorotase, EC 3.5.2.3
   (S)-dihydroorotate + Water <-> N-Carbamoyl-L-aspartate + proton  (cytosol)
   Genes: Lelliottia_amnigena_S28_bc28__testmultiplegenomes.RAST.CDS.660

4. CTP Synthase (Glutamine), EC 6.3.4.2
   ATP + L-glutamine + Water + UTP -> ADP + CTP + L-glutamate + 2 proton + hydrogenphosphate  (cytosol)
   Genes: Lelliottia_amnigena_S28_bc28__testmultiplegenomes.RAST.CDS.3325

5. dihydoorotic acid dehydrogenase (quinone8)
   (S)-dihydroorotate + Ubiquinone-8 -> Orotate + Ubiquinol-8  (cytosol)
   Genes: Lelliottia_amnigena_S28_bc28__testmultiplegenomes.RAST.CDS.778 or Lelliottia_amnigena_S28_bc28__testmultiplegenomes.RAST.CDS.777

6. Orotidine-5-phosphate pyrophosphate phosphoribosyltransferase
   Orotate + 5-Phospho-alpha-D-ribose 1-diphosphate -> Orotidine 5-phosphate + Diphosphate  (cytosol)
   Genes: Lelliottia_amnigena_S28_bc28__testmultiplegenomes.RAST.CDS.2180

7. Orotidine-5-Phosphate Decarboxylase, EC 4.1.1.23
   proton + Orotidine 5-phosphate -> Carbon dioxide + UMP  (cytosol)
   Genes: Lelliottia_amnigena_S28_bc28__testmultiplegenomes.RAST.CDS.4528

8. dihydroorotic acid (menaquinone-8)
   (S)-dihydroorotate + Menaquinone 8 -> Menaquinol 8 + Orotate  (cytosol)
   Genes: Lelliottia_amnigena_S28_bc28__testmultiplegenomes.RAST.CDS.777 or Lelliottia_amnigena_S28_bc28__testmultiplegenomes.RAST.CDS.778

9. Uridine Kinase (ATP:Uridine), EC 2.7.1.213, 2.7.1.48
   ATP + Uridine -> ADP + proton + UMP  (cytosol)
   Genes: Lelliottia_amnigena_S28_bc28__testmultiplegenomes.RAST.CDS.3969

10. cytidine kinase (dCTP:Cytidine)
   Cytidine + dCTP -> CMP + dCDP + proton  (cytosol)
   Genes: Lelliottia_amnigena_S28_bc28__testmultiplegenomes.RAST.CDS.3969

11. cytidine kinase (dUTP:Cytidine)
   Cytidine + dUTP -> CMP + dUDP + proton  (cytosol)
   Genes: Lelliottia_amnigena_S28_bc28__testmultiplegenomes.RAST.CDS.3969

12. cytidine kinase (dATP:Cytidine)
   Cytidine + dATP -> CMP + dADP + proton  (cytosol)
   Genes: Lelliottia_amnigena_S28_bc28__testmultiplegenomes.RAST.CDS.3969

13. cytidine kinase (dGTP:Cytidine)
   Cytidine + dGTP -> CMP + dGDP + proton  (cytosol)
   Genes: Lelliottia_amnigena_S28_bc28__testmultiplegenomes.RAST.CDS.3969

14. cytidine kinase (dTTP:Cytidine)
   Cytidine + dTTP -> CMP + dTDP + proton  (cytosol)
   Genes: Lelliottia_amnigena_S28_bc28__testmultiplegenomes.RAST.CDS.3969

15. uridine kinase (GTP:Uridine), EC 2.7.1.48
   GTP + Uridine -> GDP + proton + UMP  (cytosol)
   Genes: Lelliottia_amnigena_S28_bc28__testmultiplegenomes.RAST.CDS.3969

16. uridine kinase (ITP:Uridine), EC 2.7.1.48
   ITP(3-) + Uridine -> proton + IDP(3-) + UMP  (cytosol)
   Genes: Lelliottia_amnigena_S28_bc28__testmultiplegenomes.RAST.CDS.3969

17. uridine kinase (UTP:Uridine)
   Uridine + UTP -> proton + UDP + UMP  (cytosol)
   Genes: Lelliottia_amnigena_S28_bc28__testmultiplegenomes.RAST.CDS.3969

18. uridine kinase (dCTP:Uridine)
   dCTP + Uridine -> dCDP + proton + UMP  (cytosol)
   Genes: Lelliottia_amnigena_S28_bc28__testmultiplegenomes.RAST.CDS.3969

19. uridine kinase (dUTP:Uridine)
   dUTP + Uridine -> dUDP + proton + UMP  (cytosol)
   Genes: Lelliottia_amnigena_S28_bc28__testmultiplegenomes.RAST.CDS.3969

20. uridine kinase (dATP:Uridine)
   dATP + Uridine -> dADP + proton + UMP  (cytosol)
   Genes: Lelliottia_amnigena_S28_bc28__testmultiplegenomes.RAST.CDS.3969

21. uridine kinase (dGTP:Uridine)
   dGTP + Uridine -> dGDP + proton + UMP  (cytosol)
   Genes: Lelliottia_amnigena_S28_bc28__testmultiplegenomes.RAST.CDS.3969

22. uridine kinase (dTTP:Uridine)
   dTTP + Uridine -> dTDP + proton + UMP  (cytosol)
   Genes: Lelliottia_amnigena_S28_bc28__testmultiplegenomes.RAST.CDS.3969

Subsystem: Pyrimidine synthesis